L-leucine biosynthesis in Vibrio fortis

Class: Amino-acid biosynthesis. Proteins placed by automatic annotation (unreviewed entries).

Sub-pathway: L-leucine from 3-methyl-2-oxobutanoate
Step 1 of 4: 2-isopropylmalate synthase (EC 2.3.3.13). Genes: leuA (VFDL14_08865, A0A066URL2)
  3-methyl-2-oxobutanoate + acetyl-CoA + H2O = (2S)-2-isopropylmalate + CoA + H(+) [RHEA:21524]
Step 2 of 4: 3-isopropylmalate dehydratase (EC 4.2.1.33). Genes: leuD (VFDL14_08850, A0A066UH85), leuC (VFDL14_08855, A0A066ULN6)
  (2R,3S)-3-isopropylmalate = (2S)-2-isopropylmalate [RHEA:32287]
Step 3 of 4: 3-isopropylmalate dehydrogenase (EC 1.1.1.85). Genes: leuB (VFDL14_08860, A0A066URG0)
  (2R,3S)-3-isopropylmalate + NAD(+) = 4-methyl-2-oxopentanoate + CO2 + NADH [RHEA:32271]
Step 4 of 4: branched-chain-amino-acid transaminase (EC 2.6.1.42). Genes: ilvE (VFDL14_12705, A0A066V2H8)
  L-isoleucine + 2-oxoglutarate = (S)-3-methyl-2-oxopentanoate + L-glutamate [RHEA:24801]
  L-leucine + 2-oxoglutarate = 4-methyl-2-oxopentanoate + L-glutamate [RHEA:18321]
  L-valine + 2-oxoglutarate = 3-methyl-2-oxobutanoate + L-glutamate [RHEA:24813]
